Pathway: C5-Branched dibasic acid metabolism - Elizabethkingia bruuniana
KEGG pathway egm00660
Organism: Elizabethkingia bruuniana (Prokaryotes > Bacteria > Bacteroidota > Elizabethkingia)
Derived from the reference map by orthology, which does not show that the pathway is active here.
Class: Metabolism > Carbohydrate metabolism

## Isoleucine biosynthesis, pyruvate => 2-oxobutanoate (module M00535, partly present)
1) Pyruvate => (R)-2-Methylmalate. Reaction R07399. No gene is listed for this step.
2) (R)-2-Methylmalate <=> 2-Methylmaleate. (R)-2-Methylmalate <=> 2-Methylmaleate + H2O (R03896, EC 4.2.1.35). Catalysed by 3-isopropylmalate/(R)-2-methylmalate dehydratase large subunit: AYC65_05150; 3-isopropylmalate/(R)-2-methylmalate dehydratase small subunit: AYC65_05155.
3) 2-Methylmaleate <=> D-erythro-3-Methylmalate. 2-Methylmaleate + H2O <=> D-erythro-3-Methylmalate (R03898, EC 4.2.1.35). Catalysed by 3-isopropylmalate/(R)-2-methylmalate dehydratase large subunit: AYC65_05150; 3-isopropylmalate/(R)-2-methylmalate dehydratase small subunit: AYC65_05155.
4) D-erythro-3-Methylmalate <=> 2-Oxobutanoate. 2-Oxobutanoate + CO2 + NADH + H+ <=> D-erythro-3-Methylmalate + NAD+ (R00994, EC 1.1.1.85). Catalysed by 3-isopropylmalate dehydrogenase: AYC65_05160.

## Further reactions
- Pyruvate => (S)-2-Acetolactate. (S)-2-Acetolactate + CO2 <=> 2 Pyruvate (R00226, EC 2.2.1.6). Catalysed by acetolactate synthase I/II/III large subunit: AYC65_00160; acetolactate synthase I/III small subunit: AYC65_00165.
- (S)-2-Acetolactate => (R)-Acetoin. (S)-2-Acetolactate <=> (R)-Acetoin + CO2 (R02948, EC 4.1.1.5). Catalysed by acetolactate decarboxylase: AYC65_18175, AYC65_04995.
- Itaconate <=> Itaconyl-CoA. ATP + Itaconate + CoA <=> ADP + Orthophosphate + Itaconyl-CoA (R02404, EC 6.2.1.5). Catalysed by succinyl-CoA synthetase alpha subunit: AYC65_03255; succinyl-CoA synthetase beta subunit: sucC (AYC65_14100).

## Compounds on the reference map, across all species
Pyruvate; Acetyl-CoA; L-Glutamate; 2-Oxoglutarate; Acetate; Glyoxylate; Propanoyl-CoA; 2-Oxobutanoate; cis-Aconitate; Itaconate; Itaconyl-CoA; 4-Methylene-L-glutamate; (R)-Acetoin; (3S)-Citramalyl-CoA; 4-Methylene-L-glutamine; Mesaconate; 2-Methylmaleate; trans-Aconitate; (R)-2-Methylmalate; (S)-2-Methylmalate; 2-Hydroxyglutarate; Propanoyl phosphate; L-threo-3-Methylaspartate; (S)-2-Acetolactate; L-erythro-3-Methylmalyl-CoA; 2-Methylfumaryl-CoA; L-threo-3-Methylmalate; Methyloxaloacetate; D-threo-3-Methylmalate; D-erythro-3-Methylmalate; Parapyruvate; 4-Hydroxy-4-methylglutamate; 4-Methylene-2-oxoglutarate; 4-Methyl-L-glutamate; 2-Hydroxyparaconate

## Related pathways
- Glycolysis / Gluconeogenesis; Citrate cycle (TCA cycle); Alanine, aspartate and glutamate metabolism; Valine, leucine and isoleucine biosynthesis; Pyruvate metabolism; Propanoate metabolism; Nicotinate and nicotinamide metabolism
